# alpha-Linolenic acid metabolism - Tenacibaculum platacis
KEGG pathway tplt00592
Organism: Tenacibaculum platacis (Prokaryotes > Bacteria > Bacteroidota > Tenacibaculum)
The steps and any description are KEGG's general ones. This genome's genes are matched to them by orthology.
Only part of this genome's gene assignments is listed here.
Class: Metabolism > Lipid metabolism

[Reactions]
* 3-Oxo-OPC8-CoA => OPC6-CoA. OPC6-CoA + Acetyl-CoA <=> CoA + 3-Oxo-OPC8-CoA (R07891, EC 2.3.1.16). Catalysed by acetyl-CoA acyltransferase: fadA (T19A05C_1357).
* 3-Oxo-OPC6-CoA => OPC4-CoA. OPC4-CoA + Acetyl-CoA <=> CoA + 3-Oxo-OPC6-CoA (R07895, EC 2.3.1.16). Catalysed by acetyl-CoA acyltransferase: fadA.
* 3-Oxo-OPC4-CoA => (+)-7-Isojasmonic acid CoA. (+)-7-Isojasmonic acid CoA + Acetyl-CoA <=> CoA + 3-Oxo-OPC4-CoA (R07899, EC 2.3.1.16). Catalysed by acetyl-CoA acyltransferase: fadA.
